A KEGG organism pathway
Organism: Amycolatopsis sp. YIM 10 (Prokaryotes > Bacteria > Actinomycetota > Amycolatopsis)
Projected from a reference pathway through KEGG orthologs, so not all of it need apply to this organism.

[Reactions]
  2-Hydroxy-2,4-pentadienoate => 4-Hydroxy-2-oxopentanoate. 2-Hydroxy-2,4-pentadienoate + H2O <=> 4-Hydroxy-2-oxopentanoate (R02601, EC 4.2.1.80). Catalysed by 2-keto-4-pentenoate hydratase: mhpD (YIM_27910).
  4-Hydroxy-2-oxopentanoate => Pyruvate + Acetaldehyde. Acetaldehyde + Pyruvate <=> 4-Hydroxy-2-oxopentanoate (R00750, EC 4.1.3.39). Catalysed by 4-hydroxy 2-oxovalerate aldolase: YIM_27900.
  Acetaldehyde => Acetyl-CoA. Acetaldehyde + CoA + NAD+ <=> Acetyl-CoA + NADH + H+ (R00228, EC 1.2.1.10). Catalysed by acetaldehyde dehydrogenase: mhpF (YIM_27905).

The pathway described above: Dioxin degradation - Amycolatopsis sp. YIM 10
KEGG pathway amyy00621
Class: Metabolism > Xenobiotics biodegradation and metabolism
